Nucleotide Metabolism in Alicyclobacillus macrosporangiidus CPP55
Subsystem of EMBL GEMs Alicyclobacillus macrosporangiidus CPP55, a genome-scale metabolic model of Alicyclobacillus macrosporangiidus CPP55. It holds 4 reactions and 4 genes.
The model file names no subsystems; reactions are grouped by the subsystem or pathway that their identifiers have in BiGG, VMH, KEGG or MetaCyc, so a group may be only a fragment of its pathway.

reaction | equation | compartment | EC | gene rule | PMID
Adenylate kinase (Inorganic triphosphate) | AMP + Inorganic triphosphate ⇌ ADP + Diphosphate | cytosol | 2.7.4.3 | WP_029421859.1 | -
CMP deaminase | CMP + H+ + H2O → Ammonium + UMP | cytosol | 3.5.4.12 | WP_051663165.1 | -
CTP synthase  NH3 | ATP + Ammonium + UTP → ADP + CTP + 2 H+ + Phosphate | cytosol | 6.3.4.2 | WP_029422244.1 | -
5-Methylcytosine aminohydrolase | H+ + H2O + 5-Methylcytosine ⇌ Ammonium + Thymine | cytosol | 3.5.4.1 | WP_081841331.1 | -

Genes: WP_029421859.1, WP_051663165.1, WP_029422244.1, WP_081841331.1